One subsystem of Gut microbiome atlas model msp_0895, a genome-scale metabolic model of Acetobacter sp. CAG:977 (metagenomic species pangenome msp_0895): 19 reactions.
The model file names no subsystems; reactions are grouped by the subsystem or pathway that their identifiers have in BiGG, VMH, KEGG or MetaCyc, so a group may be only a fragment of its pathway.

1. 1,2-Dihydronaphthalene-1,2-diol dehydrogenase, EC 1.3.1.20
   NADP + 1,2-Dihydronaphthalene-1,2-diol -> NADPH + H+ + 1,2-Naphthalenediol  (cytosol)

2. 2,2-Dichloroacetaldehyde:glutathione R-transferase, EC 2.5.1.18
   S-(2,2-Dichloro-1-hydroxy)ethyl glutathione -> GSH + 2,2-Dichloroacetaldehyde  (cytosol)

3. RX:glutathione R-transferase, EC 2.5.1.18
   GSH + (1R,2S)-Naphthalene epoxide -> (1R)-Hydroxy-(2R)-glutathionyl-1,2-dihydronaphthalene  (cytosol)

4. RX:glutathione R-transferase, EC 2.5.1.18
   GSH + (1S,2R)-Naphthalene epoxide -> (1R)-Glutathionyl-(2R)-hydroxy-1,2-dihydronaphthalene  (cytosol)

5. RX:glutathione R-transferase, EC 2.5.1.18
   GSH + (1S,2R)-Naphthalene epoxide -> (1S)-Hydroxy-(2S)-glutathionyl-1,2-dihydronaphthalene  (cytosol)

6. 1-Nitronaphthalene-7,8-oxide:glutathione R-transferase, EC 2.5.1.18
   GSH + 1-Nitronaphthalene-7,8-oxide -> 1-Nitro-7-hydroxy-8-glutathionyl-7,8-dihydronaphthalene  (cytosol)

7. 1-Nitronaphthalene-7,8-oxide:glutathione R-transferase, EC 2.5.1.18
   GSH + 1-Nitronaphthalene-7,8-oxide -> 1-Nitro-7-glutathionyl-8-hydroxy-7,8-dihydronaphthalene  (cytosol)

8. 1-Nitronaphthalene-5,6-oxide:glutathione R-transferase, EC 2.5.1.18
   GSH + 1-Nitronaphthalene-5,6-oxide -> 1-Nitro-5-hydroxy-6-glutathionyl-5,6-dihydronaphthalene  (cytosol)

9. 1-Nitronaphthalene-5,6-oxide:glutathione R-transferase, EC 2.5.1.18
   GSH + 1-Nitronaphthalene-5,6-oxide -> 1-Nitro-5-glutathionyl-6-hydroxy-5,6-dihydronaphthalene  (cytosol)

10. Bromobenzene-3,4-oxide:glutathione R-transferase, EC 2.5.1.18
   GSH + Bromobenzene-3,4-oxide <-> 3,4-Dihydro-3-hydroxy-4-S-glutathionyl bromobenzene  (cytosol)

11. Bromobenzene-2,3-oxide:glutathione R-transferase, EC 2.5.1.18
   GSH + Bromobenzene-2,3-oxide <-> 2,3-Dihydro-2-S-glutathionyl-3-hydroxy bromobenzene  (cytosol)

12. Benzo[a]pyrene-4,5-oxide:glutathione R-transferase, EC 2.5.1.18
   GSH + Benzo[a]pyrene-4,5-oxide -> 4,5-Dihydro-4-hydroxy-5-S-glutathionyl-benzo[a]pyrene  (cytosol)

13. Benzo[a]pyrene-7,8-diol:glutathione R-transferase, EC 2.5.1.18
   GSH + Benzo[a]pyrene-7,8-diol <-> H2O + 7,8-Dihydro-7-hydroxy-8-S-glutathionyl-benzo[a]pyrene  (cytosol)

14. 1,1-Dichloroethylene epoxide:glutathione R-transferase, EC 2.5.1.18
   GSH + 2,2-Dichlorooxirane <-> H+ + Cl- + 2-(S-Glutathionyl)acetyl chloride  (cytosol)

15. Chloroacetyl chloride:glutathione R-transferase, EC 2.5.1.18
   GSH + Chloroacetyl chloride <-> H+ + Cl- + S-(2-Chloroacetyl)glutathione  (cytosol)

16. Trichloroethene:glutathione R-transferase, EC 2.5.1.18
   GSH + TCE <-> H+ + Cl- + DCVG  (cytosol)

17. 2-(S-Glutathionyl)acetyl chloride:glutathione R-transferase, EC 2.5.1.18
   GSH + 2-(S-Glutathionyl)acetyl chloride <-> H+ + Cl- + 2-(S-Glutathionyl)acetyl glutathione  (cytosol)

18. 1,2-Dibromoethane:glutathione R-transferase, EC 2.5.1.18
   GSH + 1,2-Dibromoethane <-> H+ + 2 HBr + Glutathione episulfonium ion  (cytosol)

19. 2-Bromoacetaldehyde:glutathione R-transferase, EC 2.5.1.18
   GSH + 2-Bromoacetaldehyde <-> H+ + HBr + S-(Formylmethyl)glutathione  (cytosol)

Subsystem: Metabolism of xenobiotics by cytochrome P450